MapMan bin: Protein biosynthesis > ribosome biogenesis > small ribosomal subunit (SSU) > SSU proteome > component RPS15
Species: Punica granatum
Database: MapMan bin assignment (PLAZA 5.0)
Identifier: 17.1.3.1.16
Parent bin: Protein biosynthesis > ribosome biogenesis > small ribosomal subunit (SSU) > SSU proteome

Genes assigned to this bin (3):
- PGR004G0875
- PGR004G2424
- PGR031G1239
